Organism: Mus musculus (translated from human by orthology)
Evidence: text mining, prediction, high-throughput screens or automatic expansion of pathway diagrams; not curated as such by hand

Text-mined or predicted regulation:
1. Transcription factors without a cited paper, each regulates transcription of [this gene product]: Cebpa, Ctcf, E2f1, Egr1, Esr1, Ets1, Foxa1, Foxp1, Gata2, Hnf4a, Stat1, Znf263 [PAZAR, DoRothEA confidence D]; Fos [ENCODE-proximal, HOCOMOCO, PAZAR, DoRothEA confidence C]; Jun, Nr3c1 [ENCODE-proximal]; Klf5, Satb1 [ReMap, DoRothEA confidence D]; Tfap2c [ENCODE-proximal, PAZAR, DoRothEA confidence D]

Target: Slc25a45
Identifier: Q8CFJ7
Protein name: Methylated amino-acid transporter SLC25A45